MapMan bin: Cell division > DNA replication > preinitiation > MCM replicative DNA helicase complex > component MCM7
Species: Oryza sativa Japonica Group
Database: MapMan bin assignment (MapMan store resource 541)
Identifier: 13.1.1.2.6
Parent bin: Cell division > DNA replication > preinitiation > MCM replicative DNA helicase complex

Genes assigned to this bin (1):
- LOC4352514 (DNA replication licensing factor MCM7-like)
